Chlorella Ohadii GEM (fayazsoleymani/c_ohadii_GEM): fatty acid biosynthesis initiation (plant mitochondria)
Organism: Chlorella ohadii
4 reactions and 5 genes.
The model file names no subsystems; reactions are grouped by the subsystem or pathway that their identifiers have in BiGG, VMH, KEGG or MetaCyc, so a group may be only a fragment of its pathway.

1. chitobiosyldiphosphodolichol beta-mannosyltransferase, EC 2.4.1.142
   NN-DIACETYLCHITOBIOSYLDIPHOSPHODOLICHO [endoplasmicReticulum] + GDP-alpha-D-mannose [endoplasmicReticulum] + 7.61338e-05 prot_KAI7846366.1 [0] -> ALPHA-D-MANNOSYLCHITOBIO [endoplasmicReticulum] + H+ [endoplasmicReticulum] + GDP [endoplasmicReticulum]
   Genes: KAI7835998.1
   KEGG R04502

2. beta-ketoacyl-ACP synthase
   2 H+ + 2 Malonyl-[acyl-carrier protein] -> Acetoacetyl-ACPs + 2 CO2 + Acyl-carrier protein  (mitochondrion)
   Genes: KAI7836640.1

3. RXN-1347
   NADH [cytoplasm] + H+ [cytoplasm] + (Z)-3-hexanal [cytoplasm] + 1.03251e-05 prot_KAI7837904.1 [0] -> NAD+ [cytoplasm] + (3Z)-hex-3-en-1-ol [cytoplasm]
   Genes: KAI7836929.1
   KEGG R10783

4. stearoyl-[acyl-carrier-protein] 9-desaturase;palmytoyl-[acp] 9-desaturase_thylakoidPlastid, EC 1.14.19.2
   2 Reduced-ferredoxins + 2 H+ + oxygen + Stearoyl-ACPs -> 2 Oxidized-ferredoxins + 2 H2O + Oleoyl-ACPs  (thylakoidPlastid)
   Genes: KAI7835365.1 and KAI7842369.1
   KEGG R03370

Genes: KAI7835998.1, KAI7836640.1, KAI7836929.1, KAI7835365.1, KAI7842369.1